Carbohydrate metabolism > mannose metabolism > phosphomannomutase
Arabidopsis thaliana, MapMan bin assignment (PLAZA 5.0)

Identifier: 3.6.2
Parent bin: Carbohydrate metabolism > mannose metabolism

Genes assigned to this bin (2):
- AT1G70820 (phosphoglucomutase, putative / glucose phosphomutase)
- AT5G17530 (phosphoglucosamine mutase family protein)
